Thiamine metabolism - Ktedonosporobacter rubrisoli
KEGG pathway kbs00730
Organism: Ktedonosporobacter rubrisoli (Prokaryotes > Bacteria > Chloroflexota > Ktedonosporobacter)
Derived from the reference map by orthology, which does not show that the pathway is active here.
Class: Metabolism > Metabolism of cofactors and vitamins

Thiamine salvage pathway, HMP/HET => TMP (module M00899, complete in this genome):
Step 1: 5-(2-Hydroxyethyl)-4-methylthiazole => 4-Methyl-5-(2-phosphooxyethyl)thiazole. ATP + 5-(2-Hydroxyethyl)-4-methylthiazole <=> ADP + 4-Methyl-5-(2-phosphooxyethyl)thiazole (R04448, EC 2.7.1.50). Catalysed by hydroxyethylthiazole kinase: EPA93_18340.
Step 2: New starting compound: 4-Amino-5-hydroxymethyl-2-methylpyrimidine => 4-Amino-2-methyl-5-(phosphooxymethyl)pyrimidine. ATP + 4-Amino-5-hydroxymethyl-2-methylpyrimidine <=> ADP + 4-Amino-2-methyl-5-(phosphooxymethyl)pyrimidine (R03471, EC 2.7.1.49). Catalysed by hydroxymethylpyrimidine/phosphomethylpyrimidine kinase: thiD (EPA93_18345).
Step 3: 4-Amino-2-methyl-5-(phosphooxymethyl)pyrimidine => 4-Amino-5-hydroxymethyl-2-methylpyrimidine diphosphate. ATP + 4-Amino-2-methyl-5-(phosphooxymethyl)pyrimidine <=> ADP + 4-Amino-5-hydroxymethyl-2-methylpyrimidine diphosphate (R04509, EC 2.7.4.7). Catalysed by hydroxymethylpyrimidine/phosphomethylpyrimidine kinase: thiD.
Step 4: 4-Amino-5-hydroxymethyl-2-methylpyrimidine diphosphate + 4-Methyl-5-(2-phosphooxyethyl)thiazole => Thiamin monophosphate. 4-Amino-5-hydroxymethyl-2-methylpyrimidine diphosphate + 4-Methyl-5-(2-phosphooxyethyl)thiazole <=> Diphosphate + Thiamin monophosphate (R03223, EC 2.5.1.3). Catalysed by thiamine-phosphate pyrophosphorylase: thiE (EPA93_11835), thiE (EPA93_18335).

Thiamine biosynthesis, prokaryotes, AIR (+ DXP/glycine) => TMP/TPP (module M00895, partly present):
Step 1: Sulfur-carrier protein => Adenylyl-[sulfur-carrier protein]. Reaction R07459. No gene is listed for this step.
Step 2: Adenylyl-[sulfur-carrier protein] => Thiocarboxy-[sulfur-carrier protein]. Reaction R07461. No gene is listed for this step.
Step 3: New starting compound: Glycine => Iminoglycine. Glycine + Oxygen <=> Iminoglycine + Hydrogen peroxide (R07463, EC 1.4.3.19). Catalysed by glycine oxidase: thiO (EPA93_01535), thiO (EPA93_10875).
Step 4: 1-Deoxy-D-xylulose 5-phosphate + Iminoglycine + Thiocarboxy-[sulfur-carrier protein] => 2-[(2R,5Z)-2-Carboxy-4-methylthiazol-5(2H)-ylidene]ethyl phosphate. 1-Deoxy-D-xylulose 5-phosphate + Iminoglycine + Thiocarboxy-[sulfur-carrier protein] <=> 2-[(2R,5Z)-2-Carboxy-4-methylthiazol-5(2H)-ylidene]ethyl phosphate + Sulfur-carrier protein + 2 H2O (R10247, EC 2.8.1.10). Catalysed by thiazole synthase: EPA93_11830.
Step 5: 2-[(2R,5Z)-2-Carboxy-4-methylthiazol-5(2H)-ylidene]ethyl phosphate => 2-(2-Carboxy-4-methylthiazol-5-yl)ethyl phosphate. Reaction R09977. No gene is listed for this step.
Step 6: New starting compound: Aminoimidazole ribotide => 4-Amino-2-methyl-5-(phosphooxymethyl)pyrimidine. Aminoimidazole ribotide + S-Adenosyl-L-methionine <=> 4-Amino-2-methyl-5-(phosphooxymethyl)pyrimidine + 5'-Deoxyadenosine + L-Methionine + Formate + CO (R03472, EC 4.1.99.17). Catalysed by phosphomethylpyrimidine synthase: thiC (EPA93_09430).
Step 7: 4-Amino-2-methyl-5-(phosphooxymethyl)pyrimidine => 4-Amino-5-hydroxymethyl-2-methylpyrimidine diphosphate. Reaction R04509 (thiD), as in step 3 of module M00899.
Step 8: 4-Amino-5-hydroxymethyl-2-methylpyrimidine diphosphate + 2-(2-Carboxy-4-methylthiazol-5-yl)ethyl phosphate => Thiamin monophosphate. 4-Amino-5-hydroxymethyl-2-methylpyrimidine diphosphate + 2-(2-Carboxy-4-methylthiazol-5-yl)ethyl phosphate <=> Thiamin monophosphate + Diphosphate + CO2 (R10712, EC 2.5.1.3). Catalysed by thiamine-phosphate pyrophosphorylase: thiE.
Step 9: Thiamin monophosphate => Thiamin diphosphate. ATP + Thiamin monophosphate <=> ADP + Thiamin diphosphate (R00617, EC 2.7.4.16). Catalysed by thiamine-monophosphate kinase: thiL (EPA93_41495).

Further reactions:
Thiamin monophosphate => Thiamine. Thiamin monophosphate + H2O <=> Thiamine + Orthophosphate (R02135, EC 3.1.3.100). Catalysed by ribosome biogenesis GTPase / thiamine phosphate phosphatase: rsgA (EPA93_31790).
Thiamine => Thiamin diphosphate. ATP + Thiamine <=> AMP + Thiamin diphosphate (R00619, EC 2.7.6.2). Catalysed by thiamine pyrophosphokinase: EPA93_25725.
Thiamin diphosphate => Thiamin monophosphate. Thiamin diphosphate + H2O <=> Thiamin monophosphate + Orthophosphate (R00615, EC 3.6.1.15, 3.6.1.-). Catalysed by nucleoside-triphosphatase: EPA93_36085; ribosome biogenesis GTPase / thiamine phosphate phosphatase: rsgA.
Thiamin diphosphate => Thiamin triphosphate. Thiamin diphosphate + ADP <=> Thiamin triphosphate + AMP (R11319, EC 2.7.4.3). Catalysed by adenylate kinase: EPA93_30660.
Thiamine => 4-Amino-5-hydroxymethyl-2-methylpyrimidine + 5-(2-Hydroxyethyl)-4-methylthiazole. Thiamine + H2O <=> 4-Amino-5-hydroxymethyl-2-methylpyrimidine + 5-(2-Hydroxyethyl)-4-methylthiazole + H+ (R02133, EC 3.5.99.2). Catalysed by thiaminase (transcriptional activator TenA): tenA (EPA93_18350).
N-Formyl-4-amino-5-aminomethyl-2-methylpyrimidine => 4-Amino-5-aminomethyl-2-methylpyrimidine. N-Formyl-4-amino-5-aminomethyl-2-methylpyrimidine + H2O <=> 4-Amino-5-aminomethyl-2-methylpyrimidine + Formate (R11313, EC 3.5.1.-). Catalysed by formylaminopyrimidine deformylase / aminopyrimidine aminohydrolase: EPA93_38925.
4-Amino-5-aminomethyl-2-methylpyrimidine => 4-Amino-5-hydroxymethyl-2-methylpyrimidine. 4-Amino-5-aminomethyl-2-methylpyrimidine + H2O <=> 4-Amino-5-hydroxymethyl-2-methylpyrimidine + Ammonia (R09993, EC 3.5.99.2, 3.5.99.-). Catalysed by thiaminase (transcriptional activator TenA): tenA; formylaminopyrimidine deformylase / aminopyrimidine aminohydrolase: EPA93_38925.
D-Glyceraldehyde 3-phosphate + Pyruvate => 1-Deoxy-D-xylulose 5-phosphate. Pyruvate + D-Glyceraldehyde 3-phosphate <=> 1-Deoxy-D-xylulose 5-phosphate + CO2 (R05636, EC 2.2.1.7). Catalysed by 1-deoxy-D-xylulose-5-phosphate synthase: dxs (EPA93_21440).
[Enzyme]-cysteine + L-Cysteine => [Enzyme]-S-sulfanylcysteine. [Enzyme]-cysteine + L-Cysteine <=> [Enzyme]-S-sulfanylcysteine + L-Alanine (R07460, EC 2.8.1.7). Catalysed by cysteine desulfurase: EPA93_23880, nifS (EPA93_43500).

Compounds on the reference map, across all species:
NAD+; Pyridoxal phosphate; Pyruvate; Glycine; Thiamin diphosphate; L-Tyrosine; L-Cysteine; D-Glyceraldehyde 3-phosphate; Thiamine; Thiamin monophosphate; 4-Amino-5-hydroxymethyl-2-methylpyrimidine; Thiamine acetic acid; Thiamin triphosphate; Aminoimidazole ribotide; 5-(2-Hydroxyethyl)-4-methylthiazole; 4-Methyl-5-(2-phosphooxyethyl)thiazole; 4-Amino-2-methyl-5-(phosphooxymethyl)pyrimidine; 4-Amino-5-hydroxymethyl-2-methylpyrimidine diphosphate; Thiamine aldehyde; 1-Deoxy-D-xylulose 5-phosphate; Iminoglycine; Sulfur-carrier protein; [Enzyme]-cysteine; [Enzyme]-S-sulfanylcysteine; Adenylyl-[sulfur-carrier protein]; Thiocarboxy-[sulfur-carrier protein]; N-Formyl-4-amino-5-aminomethyl-2-methylpyrimidine; 2-[(2R,5Z)-2-Carboxy-4-methylthiazol-5(2H)-ylidene]ethyl phosphate; 2-(2-Carboxy-4-methylthiazol-5-yl)ethyl phosphate; 4-Amino-5-aminomethyl-2-methylpyrimidine; ADP-5-ethyl-4-methylthiazole-2-carboxylate

Modules complete in this genome:
Thiamine salvage pathway, HMP/HET => TMP (M00899)

Related pathways:
Glycolysis / Gluconeogenesis; Purine metabolism; Glycine, serine and threonine metabolism; Cysteine and methionine metabolism; Phenylalanine, tyrosine and tryptophan biosynthesis; Vitamin B6 metabolism
